IMP biosynthesis via de novo pathway in Cereibacter azotoformans

Class: Purine metabolism. Proteins placed by automatic annotation (unreviewed entries).

Sub-pathway: IMP from 5-formamido-1-(5-phospho-D-ribosyl)imidazole-4-carboxamide
Step 1 of 1: IMP cyclohydrolase (EC 3.5.4.10); phosphoribosylaminoimidazolecarboxamide formyltransferase (EC 2.1.2.3). Genes: purH (C8J28_11221, A0A2T5K2S9)
  IMP + H2O = 5-formamido-1-(5-phospho-D-ribosyl)imidazole-4-carboxamide [RHEA:18445]
  (6R)-10-formyltetrahydrofolate + 5-amino-1-(5-phospho-beta-D-ribosyl)imidazole-4-carboxamide = 5-formamido-1-(5-phospho-D-ribosyl)imidazole-4-carboxamide + (6S)-5,6,7,8-tetrahydrofolate [RHEA:22192]

Sub-pathway: N(1)-(5-phospho-D-ribosyl)glycinamide from 5-phospho-alpha-D-ribose 1-diphosphate
Step 1 of 2: amidophosphoribosyltransferase (EC 2.4.2.14). Genes: purF (C8J28_106209, A0A2T5K9G2)
  5-phospho-beta-D-ribosylamine + L-glutamate + diphosphate = 5-phospho-alpha-D-ribose 1-diphosphate + L-glutamine + H2O [RHEA:14905]
Step 2 of 2: phosphoribosylamine--glycine ligase (EC 6.3.4.13). Genes: purD (C8J28_109109, A0A2T5K6V9)
  5-phospho-beta-D-ribosylamine + glycine + ATP = N(1)-(5-phospho-beta-D-ribosyl)glycinamide + ADP + phosphate + H(+) [RHEA:17453]

Sub-pathway: N(2)-formyl-N(1)-(5-phospho-D-ribosyl)glycinamide from N(1)-(5-phospho-D-ribosyl)glycinamide (10-formyl THF route)
Step 1 of 1: phosphoribosylglycinamide formyltransferase 1 (EC 2.1.2.2). Genes: purN (C8J28_11479, A0A2T5JYX4)
  N(1)-(5-phospho-beta-D-ribosyl)glycinamide + (6R)-10-formyltetrahydrofolate = N(2)-formyl-N(1)-(5-phospho-beta-D-ribosyl)glycinamide + (6S)-5,6,7,8-tetrahydrofolate + H(+) [RHEA:15053]

Sub-pathway: 5-amino-1-(5-phospho-D-ribosyl)imidazole from N(2)-formyl-N(1)-(5-phospho-D-ribosyl)glycinamide
Step 1 of 2: phosphoribosylformylglycinamidine synthase (EC 6.3.5.3). Genes: purL (C8J28_11679, A0A2T5JWS1), purS (C8J28_10929, A0A2T5K6M6)
  N(2)-formyl-N(1)-(5-phospho-beta-D-ribosyl)glycinamide + L-glutamine + ATP + H2O = 2-formamido-N(1)-(5-O-phospho-beta-D-ribosyl)acetamidine + L-glutamate + ADP + phosphate + H(+) [RHEA:17129]
Step 1 of 2: phosphoribosylformylglycinamidine synthase (EC 6.3.5.3); glutaminase (EC 3.5.1.2). Genes: purQ (C8J28_10928, A0A2T5K6T1)
  N(2)-formyl-N(1)-(5-phospho-beta-D-ribosyl)glycinamide + L-glutamine + ATP + H2O = 2-formamido-N(1)-(5-O-phospho-beta-D-ribosyl)acetamidine + L-glutamate + ADP + phosphate + H(+) [RHEA:17129]
  L-glutamine + H2O = L-glutamate + NH4(+) [RHEA:15889]
Step 2 of 2: phosphoribosylformylglycinamidine cyclo-ligase (EC 6.3.3.1). Genes: purM (C8J28_11480, A0A2T5JYY3)
  2-formamido-N(1)-(5-O-phospho-beta-D-ribosyl)acetamidine + ATP = 5-amino-1-(5-phospho-beta-D-ribosyl)imidazole + ADP + phosphate + H(+) [RHEA:23032]

Sub-pathway: 5-amino-1-(5-phospho-D-ribosyl)imidazole-4-carboxylate from 5-amino-1-(5-phospho-D-ribosyl)imidazole (N5-CAIR route)
Step 1 of 2: 5-(carboxyamino)imidazole ribonucleotide synthase (EC 6.3.4.18). Genes: purK (C8J28_13311, A0A2T5JP14)
  5-amino-1-(5-phospho-beta-D-ribosyl)imidazole + hydrogencarbonate + ATP = 5-carboxyamino-1-(5-phospho-D-ribosyl)imidazole + ADP + phosphate + 2 H(+) [RHEA:19317]
Step 2 of 2: 5-(carboxyamino)imidazole ribonucleotide mutase (EC 5.4.99.18). Genes: purE (C8J28_13312, A0A2T5JNY8)
  5-carboxyamino-1-(5-phospho-D-ribosyl)imidazole + H(+) = 5-amino-1-(5-phospho-D-ribosyl)imidazole-4-carboxylate [RHEA:13193]

Sub-pathway: 5-amino-1-(5-phospho-D-ribosyl)imidazole-4-carboxamide from 5-amino-1-(5-phospho-D-ribosyl)imidazole-4-carboxylate
Step 1 of 2: phosphoribosylaminoimidazolesuccinocarboxamide synthase (EC 6.3.2.6). Genes: purC (C8J28_10930, A0A2T5K6M9), purC (C8J28_103139, A0A2T5KC76)
  5-amino-1-(5-phospho-D-ribosyl)imidazole-4-carboxylate + L-aspartate + ATP = (2S)-2-[5-amino-1-(5-phospho-beta-D-ribosyl)imidazole-4-carboxamido]succinate + ADP + phosphate + 2 H(+) [RHEA:22628]
Step 2 of 2: adenylosuccinate lyase (EC 4.3.2.2). Genes: C8J28_103103 (A0A2T5KC39)
  (2S)-2-[5-amino-1-(5-phospho-beta-D-ribosyl)imidazole-4-carboxamido]succinate = 5-amino-1-(5-phospho-beta-D-ribosyl)imidazole-4-carboxamide + fumarate [RHEA:23920]
  N(6)-(1,2-dicarboxyethyl)-AMP = fumarate + AMP [RHEA:16853]

Sub-pathway: formate from 10-formyl-5,6,7,8-tetrahydrofolate
Step 1 of 1: formyltetrahydrofolate deformylase (EC 3.5.1.10). Genes: purU (C8J28_11266, A0A2T5K333)
  (6R)-10-formyltetrahydrofolate + H2O = (6S)-5,6,7,8-tetrahydrofolate + formate + H(+) [RHEA:19833]
